Urea degradation in Bradyrhizobium cytisi

Class: Nitrogen metabolism. Proteins placed by automatic annotation (unreviewed entries).

Sub-pathway: CO(2) and NH(3) from urea (urease route)
Step 1 of 1: urease (EC 3.5.1.5). Genes: ureC (FXB38_33755, A0A5S4W6A5), ureA (FXB38_33770, A0A5S4WH46), ureB (FXB38_33765, A0A5S4WHE9)
  urea + 2 H2O + H(+) = hydrogencarbonate + 2 NH4(+) [RHEA:20557]
